Pathway: Carbapenem biosynthesis - Marisediminicola antarctica
KEGG pathway mant00332
Organism: Marisediminicola antarctica (Prokaryotes > Bacteria > Actinomycetota > Marisediminicola)
Genes are placed on KEGG's reference pathway by orthology. The organism may not use every step.
Class: Metabolism > Biosynthesis of other secondary metabolites

[Reactions]
- L-Glutamate => L-Glutamyl 5-phosphate. ATP + L-Glutamate <=> ADP + L-Glutamyl 5-phosphate (R00239, EC 2.7.2.11). Catalysed by glutamate 5-kinase: BHD05_09020.
- L-Glutamyl 5-phosphate => L-Glutamate 5-semialdehyde. L-Glutamate 5-semialdehyde + Orthophosphate + NADP+ <=> L-Glutamyl 5-phosphate + NADPH + H+ (R03313, EC 1.2.1.41). Catalysed by glutamate-5-semialdehyde dehydrogenase: BHD05_09025.
